Organism: Woeseia oceani. Proteins placed by automatic annotation (unreviewed entries).

Sub-pathway: (S)-malate from isocitrate
Step 2 of 2: malate synthase (EC 2.3.3.9). Genes: glcB (BA177_12260, A0A193LH55)
  glyoxylate + acetyl-CoA + H2O = (S)-malate + CoA + H(+) [RHEA:18181]

Pathway: glyoxylate cycle (carbohydrate metabolism) in Woeseia oceani.
